Siroheme biosynthesis in Methanococcoides burtonii DSM 6242

Class: Porphyrin-containing compound metabolism. Proteins placed by automatic annotation (unreviewed entries).

Sub-pathway: sirohydrochlorin from precorrin-2
Step 1 of 1: precorrin-2 dehydrogenase (EC 1.3.1.76). Genes: cysGB (Mbur_1230, Q12WM4)
  precorrin-2 + NAD(+) = sirohydrochlorin + NADH + 2 H(+) [RHEA:15613]
